Organism: Clostridium senegalense. Proteins placed by automatic annotation (unreviewed entries).

Member: choline trimethylamine-lyase (EC 4.3.99.4). Genes: cutC (G3M99_06080, A0A6M0H3I7)
  choline = trimethylamine + acetaldehyde [RHEA:35095]
Member. Genes: cutD (G3M99_06085, A0A6M0H489)
  glycyl-[protein] + reduced [flavodoxin] + S-adenosyl-L-methionine = glycin-2-yl radical-[protein] + semiquinone [flavodoxin] + 5'-deoxyadenosine + L-methionine + H(+) [RHEA:61976]

Pathway: choline degradation (amine and polyamine metabolism) in Clostridium senegalense.
